Pyridoxine 5'-phosphate biosynthesis in Flavobacterium psychrolimnae

Class: Cofactor biosynthesis. Proteins placed by automatic annotation (unreviewed entries).

Sub-pathway: pyridoxine 5'-phosphate from D-erythrose 4-phosphate
Step 3 of 5: phosphoserine transaminase (EC 2.6.1.52). Genes: serC (DR980_00710, A0A366B4D0)
  4-(phosphooxy)-L-threonine + 2-oxoglutarate = (R)-3-hydroxy-2-oxo-4-phosphooxybutanoate + L-glutamate [RHEA:16573]
  O-phospho-L-serine + 2-oxoglutarate = 3-phosphooxypyruvate + L-glutamate [RHEA:14329]
Step 5 of 5: pyridoxine 5'-phosphate synthase (EC 2.6.99.2). Genes: pdxJ (DR980_04035, A0A366B4B7)
  3-amino-2-oxopropyl phosphate + 1-deoxy-D-xylulose 5-phosphate = pyridoxine 5'-phosphate + phosphate + 2 H2O + H(+) [RHEA:15265]
